L-arginine degradation via ADI pathway in Salmonella enterica subsp. enterica serovar Typhimurium str. SL1344

Class: Amino-acid degradation. Proteins placed by automatic annotation (unreviewed entries).

Sub-pathway: carbamoyl phosphate from L-arginine
Step 1 of 2: arginine deiminase (EC 3.5.3.6). Genes: arcA (SL1344_4397, A0A0H3NL27)
  L-arginine + H2O = L-citrulline + NH4(+) [RHEA:19597]
